Glutathione biosynthesis in Plenodomus tracheiphilus IPT5

Class: Sulfur metabolism. Proteins placed by automatic annotation (unreviewed entries).

Sub-pathway: glutathione from L-cysteine and L-glutamate
Step 2 of 2: glutathione synthase (EC 6.3.2.3). Genes: T440DRAFT_271503 (A0A6A7BHT0)
  gamma-L-glutamyl-L-cysteine + glycine + ATP = glutathione + ADP + phosphate + H(+) [RHEA:13557]

Not placed at a step:
Other members. Genes: T440DRAFT_422098 (A0A6A7BB26), T440DRAFT_488752 (A0A6A7BBC5)
